A KEGG organism pathway
Organism: Aeromonas oralensis (Prokaryotes > Bacteria > other Gammaproteobacteria > Aeromonas)
The steps and any description are KEGG's general ones. This genome's genes are matched to them by orthology.
Only part of this genome's gene assignments is listed here.

[Genes]
rpoB (ACPDZI_20995): DNA-directed RNA polymerase subunit beta [K03043; EC 2.7.7.6]
rpoC (ACPDZI_20990): DNA-directed RNA polymerase subunit beta' [K03046; EC 2.7.7.6]
rpoZ (ACPDZI_22415): DNA-directed RNA polymerase subunit omega [K03060; EC 2.7.7.6]

The pathway described above: RNA polymerase - Aeromonas oralensis
KEGG pathway aoj03020
Class: Genetic Information Processing > Transcription
